# Lipoic acid metabolism - Lucilia cuprina (Australian sheep blowfly)
KEGG pathway lcq00785
Organism: Lucilia cuprina (Australian sheep blowfly) (Eukaryotes > Animals > Insects > Diptera)
Projected from a reference pathway through KEGG orthologs, so not all of it need apply to this organism.
Only part of this genome's gene assignments is listed here.
Class: Metabolism > Metabolism of cofactors and vitamins

Pyruvate oxidation, pyruvate => acetyl-CoA (module M00307, complete in this genome)
1) Pyruvate + Thiamin diphosphate => 2-(alpha-Hydroxyethyl)thiamine diphosphate. Pyruvate + Thiamin diphosphate <=> 2-(alpha-Hydroxyethyl)thiamine diphosphate + CO2 (R00014, EC 1.2.4.1). Catalysed by pyruvate dehydrogenase E1 component subunit alpha: 111682537, 111682556; pyruvate dehydrogenase E1 component subunit beta: Pdhb (111679671).
2) 2-(alpha-Hydroxyethyl)thiamine diphosphate + Enzyme N6-(lipoyl)lysine <=> [Dihydrolipoyllysine-residue acetyltransferase] S-acetyldihydrolipoyllysine + Thiamin diphosphate (R03270, EC 1.2.4.1). Catalysed by pyruvate dehydrogenase E1 component subunit alpha: 111682537, 111682556; pyruvate dehydrogenase E1 component subunit beta: Pdhb.
3) [Dihydrolipoyllysine-residue acetyltransferase] S-acetyldihydrolipoyllysine => Acetyl-CoA + Enzyme N6-(dihydrolipoyl)lysine. Acetyl-CoA + Enzyme N6-(dihydrolipoyl)lysine <=> CoA + [Dihydrolipoyllysine-residue acetyltransferase] S-acetyldihydrolipoyllysine (R02569, EC 2.3.1.12). Catalysed by pyruvate dehydrogenase E2 component (dihydrolipoyllysine-residue acetyltransferase): muc (111679161).
* Alternative to steps 1-3: Pyruvate => Acetyl-CoA. Pyruvate + CoA + NAD+ <=> Acetyl-CoA + CO2 + NADH + H+ (R00209, EC 1.2.1.104). Catalysed by pyruvate dehydrogenase E1 component subunit alpha: 111682537, 111682556; pyruvate dehydrogenase E1 component subunit beta: Pdhb; dihydrolipoyl dehydrogenase: 111681234; pyruvate dehydrogenase E2 component (dihydrolipoyllysine-residue acetyltransferase): muc.
4) Enzyme N6-(dihydrolipoyl)lysine <=> Enzyme N6-(lipoyl)lysine. Enzyme N6-(dihydrolipoyl)lysine + NAD+ <=> Enzyme N6-(lipoyl)lysine + NADH + H+ (R07618, EC 1.8.1.4). Catalysed by dihydrolipoyl dehydrogenase: 111681234.

Glycine cleavage system (module M00621, complete in this genome)
1) Glycine + Lipoylprotein <=> [Protein]-S8-aminomethyldihydrolipoyllysine + CO2 (R03425, EC 1.4.4.2). Catalysed by glycine cleavage system P protein (glycine dehydrogenase): 111690874.
2) [Protein]-S8-aminomethyldihydrolipoyllysine + Tetrahydrofolate <=> Dihydrolipoylprotein + 5,10-Methylenetetrahydrofolate + Ammonia (R04125, EC 2.1.2.10). Catalysed by glycine cleavage system T protein (aminomethyltransferase): 111689798.
3) Dihydrolipoylprotein <=> Lipoylprotein. Dihydrolipoylprotein + NAD+ <=> Lipoylprotein + NADH + H+ (R03815, EC 1.8.1.4). Catalysed by dihydrolipoyl dehydrogenase: 111681234.
4) From the substrate of step 2: Glycine + Tetrahydrofolate => Ammonia + 5,10-Methylenetetrahydrofolate. Glycine + Tetrahydrofolate + NAD+ <=> 5,10-Methylenetetrahydrofolate + Ammonia + CO2 + NADH + H+ (R01221, EC 1.4.1.27). Catalysed by glycine cleavage system P protein (glycine dehydrogenase): 111690874; dihydrolipoyl dehydrogenase: 111681234; glycine cleavage system T protein (aminomethyltransferase): 111689798; glycine cleavage system H protein: ppl (111677081).

Lipoic acid biosynthesis, animals and bacteria, octanoyl-ACP => dihydrolipoyl-H => dihydrolipoyl-E2 (module M00883, complete in this genome)
1) Octanoyl-[acp] => [Glycine cleavage system H]-N6-octanoyl-L-lysine. Octanoyl-[acp] + Glycine cleavage system H <=> [Glycine cleavage system H]-N6-octanoyl-L-lysine + Acyl-carrier protein (R12428, EC 2.3.1.181). Catalysed by lipoyl(octanoyl) transferase 2: Lipt2 (111677601).
2) [Glycine cleavage system H]-N6-octanoyl-L-lysine => Dihydrolipoylprotein. [Glycine cleavage system H]-N6-octanoyl-L-lysine + [Fe-S] cluster scaffold protein carrying a [4Fe-4S]2+ cluster + 2 S-Adenosyl-L-methionine + 2 Reduced [2Fe-2S] ferredoxin + 8 H+ <=> Dihydrolipoylprotein + [Fe-S] cluster scaffold protein + 2 Hydrogen sulfide + 4 Fe2+ + 2 L-Methionine + 2 5'-Deoxyadenosine + 2 Oxidized [2Fe-2S] ferredoxin (R12424, EC 2.8.1.8). Catalysed by lipoyl synthase: Las (111680499).
3) Dihydrolipoylprotein => Enzyme N6-(dihydrolipoyl)lysine. Dihydrolipoylprotein + Lipoyl-carrier protein E2 <=> Glycine cleavage system H + Enzyme N6-(dihydrolipoyl)lysine (R12432, EC 2.3.1.204). Catalysed by lipoyltransferase 1: Lipt1 (111681515).

Lipoic acid biosynthesis, plants and bacteria, octanoyl-ACP => dihydrolipoyl-E2/H (module M00881, partly present)
1) Octanoyl-[acp] => [Lipoyl-carrier protein E2]-N6-octanoyl-L-lysine. Octanoyl-[acp] + Lipoyl-carrier protein E2 <=> [Lipoyl-carrier protein E2]-N6-octanoyl-L-lysine + Acyl-carrier protein (R12427, EC 2.3.1.181). Catalysed by lipoyltransferase 1: Lipt1.
2) [Lipoyl-carrier protein E2]-N6-octanoyl-L-lysine => Enzyme N6-(dihydrolipoyl)lysine. [Lipoyl-carrier protein E2]-N6-octanoyl-L-lysine + [Fe-S] cluster scaffold protein carrying a [4Fe-4S]2+ cluster + 2 S-Adenosyl-L-methionine + 2 Reduced [2Fe-2S] ferredoxin + 8 H+ <=> Enzyme N6-(dihydrolipoyl)lysine + [Fe-S] cluster scaffold protein + 2 Hydrogen sulfide + 4 Fe2+ + 2 L-Methionine + 2 5'-Deoxyadenosine + 2 Oxidized [2Fe-2S] ferredoxin (R12423, EC 2.8.1.8). Catalysed by lipoyl synthase: Las.
3) From the substrate of step 1: Octanoyl-[acp] => [Glycine cleavage system H]-N6-octanoyl-L-lysine. Reaction R12428 (Lipt2), as in step 1 of module M00883.
4) [Glycine cleavage system H]-N6-octanoyl-L-lysine => Dihydrolipoylprotein. Reaction R12424 (Las), as in step 2 of module M00883.

Further reactions
* Links Enzyme N6-(dihydrolipoyl)lysine + 2-Methylpropanoyl-CoA and [Dihydrolipoyllysine-residue (2-methylpropanoyl)transferase] S-(2-methylpropanoyl)dihydrolipoyllysine. 2-Methylpropanoyl-CoA + Enzyme N6-(dihydrolipoyl)lysine <=> CoA + [Dihydrolipoyllysine-residue (2-methylpropanoyl)transferase] S-(2-methylpropanoyl)dihydrolipoyllysine (R02662, EC 2.3.1.168). Catalysed by 2-oxoisovalerate dehydrogenase E2 component (dihydrolipoyl transacylase): Dbct (111677817).
* Links Enzyme N6-(dihydrolipoyl)lysine + (S)-2-Methylbutanoyl-CoA and [Dihydrolipoyllysine-residue (2-methylpropanoyl)transferase] S-(2-methylbutanoyl)dihydrolipoyllysine. (S)-2-Methylbutanoyl-CoA + Enzyme N6-(dihydrolipoyl)lysine <=> CoA + [Dihydrolipoyllysine-residue (2-methylpropanoyl)transferase] S-(2-methylbutanoyl)dihydrolipoyllysine (R03174, EC 2.3.1.168). Catalysed by 2-oxoisovalerate dehydrogenase E2 component (dihydrolipoyl transacylase): Dbct.
* Links Enzyme N6-(dihydrolipoyl)lysine + 3-Methylbutanoyl-CoA and [Dihydrolipoyllysine-residue (2-methylpropanoyl)transferase] S-(3-methylbutanoyl)dihydrolipoyllysine. 3-Methylbutanoyl-CoA + Enzyme N6-(dihydrolipoyl)lysine <=> CoA + [Dihydrolipoyllysine-residue (2-methylpropanoyl)transferase] S-(3-methylbutanoyl)dihydrolipoyllysine (R04097, EC 2.3.1.168). Catalysed by 2-oxoisovalerate dehydrogenase E2 component (dihydrolipoyl transacylase): Dbct.
* 2-Oxoglutarate + Thiamin diphosphate => 3-Carboxy-1-hydroxypropyl-ThPP. 2-Oxoglutarate + Thiamin diphosphate <=> 3-Carboxy-1-hydroxypropyl-ThPP + CO2 (R00621, EC 1.2.4.2). Catalysed by 2-oxoglutarate dehydrogenase E1 component: 111680032, Nc73EF (111689680).
* 3-Carboxy-1-hydroxypropyl-ThPP + Enzyme N6-(lipoyl)lysine <=> [Dihydrolipoyllysine-residue succinyltransferase] S-succinyldihydrolipoyllysine + Thiamin diphosphate (R03316, EC 1.2.4.2). Catalysed by 2-oxoglutarate dehydrogenase E1 component: 111680032, Nc73EF.
* Links Thiamin diphosphate + 3-Methyl-2-oxobutanoic acid and 2-Methyl-1-hydroxypropyl-ThPP. 3-Methyl-2-oxobutanoic acid + Thiamin diphosphate <=> 2-Methyl-1-hydroxypropyl-ThPP + CO2 (R07599, EC 1.2.4.4). Catalysed by 2-oxoisovalerate dehydrogenase E1 component subunit alpha: BckdhA (111690289); 2-oxoisovalerate dehydrogenase E1 component subunit beta: BckdhB (111680010).
* Links 2-Methyl-1-hydroxypropyl-ThPP + Enzyme N6-(lipoyl)lysine and Thiamin diphosphate + [Dihydrolipoyllysine-residue (2-methylpropanoyl)transferase] S-(2-methylpropanoyl)dihydrolipoyllysine. 2-Methyl-1-hydroxypropyl-ThPP + Enzyme N6-(lipoyl)lysine <=> [Dihydrolipoyllysine-residue (2-methylpropanoyl)transferase] S-(2-methylpropanoyl)dihydrolipoyllysine + Thiamin diphosphate (R07600, EC 1.2.4.4). Catalysed by 2-oxoisovalerate dehydrogenase E1 component subunit alpha: BckdhA; 2-oxoisovalerate dehydrogenase E1 component subunit beta: BckdhB.
* Links Thiamin diphosphate + 4-Methyl-2-oxopentanoate and 3-Methyl-1-hydroxybutyl-ThPP. 4-Methyl-2-oxopentanoate + Thiamin diphosphate <=> 3-Methyl-1-hydroxybutyl-ThPP + CO2 (R07601, EC 1.2.4.4). Catalysed by 2-oxoisovalerate dehydrogenase E1 component subunit alpha: BckdhA; 2-oxoisovalerate dehydrogenase E1 component subunit beta: BckdhB.
* Links 3-Methyl-1-hydroxybutyl-ThPP + Enzyme N6-(lipoyl)lysine and Thiamin diphosphate + [Dihydrolipoyllysine-residue (2-methylpropanoyl)transferase] S-(3-methylbutanoyl)dihydrolipoyllysine. 3-Methyl-1-hydroxybutyl-ThPP + Enzyme N6-(lipoyl)lysine <=> [Dihydrolipoyllysine-residue (2-methylpropanoyl)transferase] S-(3-methylbutanoyl)dihydrolipoyllysine + Thiamin diphosphate (R07602, EC 1.2.4.4). Catalysed by 2-oxoisovalerate dehydrogenase E1 component subunit alpha: BckdhA; 2-oxoisovalerate dehydrogenase E1 component subunit beta: BckdhB.
* Links Thiamin diphosphate + (S)-3-Methyl-2-oxopentanoic acid and 2-Methyl-1-hydroxybutyl-ThPP. (S)-3-Methyl-2-oxopentanoic acid + Thiamin diphosphate <=> 2-Methyl-1-hydroxybutyl-ThPP + CO2 (R07603, EC 1.2.4.4). Catalysed by 2-oxoisovalerate dehydrogenase E1 component subunit alpha: BckdhA; 2-oxoisovalerate dehydrogenase E1 component subunit beta: BckdhB.
* Links 2-Methyl-1-hydroxybutyl-ThPP + Enzyme N6-(lipoyl)lysine and Thiamin diphosphate + [Dihydrolipoyllysine-residue (2-methylpropanoyl)transferase] S-(2-methylbutanoyl)dihydrolipoyllysine. 2-Methyl-1-hydroxybutyl-ThPP + Enzyme N6-(lipoyl)lysine <=> [Dihydrolipoyllysine-residue (2-methylpropanoyl)transferase] S-(2-methylbutanoyl)dihydrolipoyllysine + Thiamin diphosphate (R07604, EC 1.2.4.4). Catalysed by 2-oxoisovalerate dehydrogenase E1 component subunit alpha: BckdhA; 2-oxoisovalerate dehydrogenase E1 component subunit beta: BckdhB.
* Thiamin diphosphate + 2-Oxoadipate => 4-Carboxy-1-hydroxybutyryl-ThPP. 2-Oxoadipate + Thiamin diphosphate <=> 4-Carboxy-1-hydroxybutyryl-ThPP + CO2 (R13166, EC 1.2.4.-). Catalysed by 2-oxoadipate dehydrogenase E1 component: 111681550.
* 4-Carboxy-1-hydroxybutyryl-ThPP + Enzyme N6-(lipoyl)lysine <=> [Dihydrolipoyllysine-residue succinyltransferase] S-glutaryldihydrolipoyllysine + Thiamin diphosphate (R13167, EC 1.2.4.-). Catalysed by 2-oxoadipate dehydrogenase E1 component: 111681550.
* [Dihydrolipoyllysine-residue succinyltransferase] S-glutaryldihydrolipoyllysine => Enzyme N6-(dihydrolipoyl)lysine + Glutaryl-CoA. Glutaryl-CoA + Enzyme N6-(dihydrolipoyl)lysine <=> CoA + [Dihydrolipoyllysine-residue succinyltransferase] S-glutaryldihydrolipoyllysine (R02571, EC 2.3.1.61). Catalysed by 2-oxoglutarate dehydrogenase E2 component (dihydrolipoamide succinyltransferase): 111683234.
* [Dihydrolipoyllysine-residue succinyltransferase] S-succinyldihydrolipoyllysine => Succinyl-CoA + Enzyme N6-(dihydrolipoyl)lysine. Succinyl-CoA + Enzyme N6-(dihydrolipoyl)lysine <=> CoA + [Dihydrolipoyllysine-residue succinyltransferase] S-succinyldihydrolipoyllysine (R02570, EC 2.3.1.61). Catalysed by 2-oxoglutarate dehydrogenase E2 component (dihydrolipoamide succinyltransferase): 111683234.
* Lipoyl-AMP => Enzyme N6-(lipoyl)lysine. Lipoyl-AMP + Lipoyl-carrier protein E2 <=> Enzyme N6-(lipoyl)lysine + AMP (R12450). Catalysed by lipoyltransferase 1: Lipt1.

Modules complete in this genome
* Glycine cleavage system (M00621)
* Pyruvate oxidation, pyruvate => acetyl-CoA (M00307)
* Lipoic acid biosynthesis, eukaryotes, octanoyl-ACP => dihydrolipoyl-H (M00882)
* Lipoic acid biosynthesis, animals and bacteria, octanoyl-ACP => dihydrolipoyl-H => dihydrolipoyl-E2 (M00883)
